Molybdopterin biosynthesis in Pontivivens ytuae

Class: Cofactor biosynthesis. Proteins placed by automatic annotation (unreviewed entries).

Member: molybdopterin synthase (EC 2.8.1.12). Genes: I0K15_11480 (A0A7S9QBL4)
  2 [molybdopterin-synthase sulfur-carrier protein]-C-terminal-Gly-aminoethanethioate + cyclic pyranopterin phosphate + H2O = molybdopterin + 2 [molybdopterin-synthase sulfur-carrier protein]-C-terminal Gly-Gly + 2 H(+) [RHEA:26333]
Member: molybdopterin molybdotransferase (EC 2.10.1.1). Genes: I0K15_13525 (A0A7S9LPP8), I0K15_19760 (A0A7S9QCJ3)
  adenylyl-molybdopterin + molybdate = Mo-molybdopterin + AMP + H(+) [RHEA:35047]
Member: GTP 3',8-cyclase (EC 4.1.99.22). Genes: moaA (I0K15_15355, A0A7S9QCJ4)
  GTP + AH2 + S-adenosyl-L-methionine = (8S)-3',8-cyclo-7,8-dihydroguanosine 5'-triphosphate + 5'-deoxyadenosine + L-methionine + A + H(+) [RHEA:49576]
Member: cyclic pyranopterin monophosphate synthase (EC 4.6.1.17). Genes: moaC (I0K15_19755, A0A7S9QD39)
  (8S)-3',8-cyclo-7,8-dihydroguanosine 5'-triphosphate = cyclic pyranopterin phosphate + diphosphate [RHEA:49580]
Other members. Genes: moaB (I0K15_10740, A0A7S9LNE5)
